Glycerophospholipid metabolism in Geobacter argillaceus

Class: Membrane lipid metabolism. Proteins placed by automatic annotation (unreviewed entries).

Member: glycerol-3-phosphate dehydrogenase [NAD(P)(+)] (EC 1.1.1.94); glycerol-3-phosphate dehydrogenase (NAD(+)) (EC 1.1.1.8). Genes: gpsA (JN12_01626, A0A562VNN1)
  sn-glycerol 3-phosphate + NAD(+) = dihydroxyacetone phosphate + NADH + H(+) [RHEA:11092]
  sn-glycerol 3-phosphate + NADP(+) = dihydroxyacetone phosphate + NADPH + H(+) [RHEA:11096]
